Glycerol degradation via glycerol kinase pathway in Thiorhodovibrio frisius

Class: Polyol metabolism. Proteins placed by automatic annotation (unreviewed entries).

Sub-pathway: sn-glycerol 3-phosphate from glycerol
Step 1 of 1: glycerol kinase (EC 2.7.1.30). Genes: glpK (Thi970DRAFT_02963, H8Z2J2)
  glycerol + ATP = sn-glycerol 3-phosphate + ADP + H(+) [RHEA:21644]
